Reactions with no subsystem in Lelliottia amnigena (part 4 of 4)
Subsystem of Lelliottia_amnigena_S34_bc34_testmultiplegenomes (TheMEMOLab/SalmonMicrobialGenomeAtlas_SMGA), a genome-scale metabolic model of Lelliottia amnigena. It holds 375 reactions and 395 genes.

- CTP + 1,2-didodecanoyl-sn-glycerol 3-phosphate -> H+ + Diphosphate + CDP-1,2-didodecanoylglycerol in the cytosol. CDP diacylglycerol synthetase n C12 0 (EC 2.7.7.41), encoded by Lelliottia_amnigena_S34_bc34__testmultiplegenomes.RAST.CDS.5765.
- H2O + CDP-1,2-didodecanoylglycerol -> H+ + CMP + 1,2-didodecanoyl-sn-glycerol 3-phosphate in the cytosol. CDP Diacylglycerol pyrophostatase n C12 0 (EC 3.6.1.26), encoded by Lelliottia_amnigena_S34_bc34__testmultiplegenomes.RAST.CDS.4694.
- ATP + 1,2-Diacyl-sn-glycerol (ditetradecanoyl, n-C14:0) -> ADP + 1,2-ditetradecanoyl-sn-glycerol 3-phosphate in the cytosol. diacylglycerol kinase n C14 0 (EC 2.7.1.107), encoded by Lelliottia_amnigena_S34_bc34__testmultiplegenomes.RAST.CDS.5142.
- ATP + 1,2-Diacyl-sn-glycerol (ditetradec-7-enoyl, n-C14:1) -> ADP + 1,2-ditetradec-7-enoyl-sn-glycerol 3-phosphate in the cytosol. diacylglycerol kinase n C14 1 (EC 2.7.1.107), encoded by Lelliottia_amnigena_S34_bc34__testmultiplegenomes.RAST.CDS.5142.
- CTP + 1,2-ditetradec-7-enoyl-sn-glycerol 3-phosphate -> H+ + Diphosphate + CDP-1,2-ditetradec-7-enoylglycerol in the cytosol. CDP diacylglycerol synthetase n C14 1 (EC 2.7.7.41), encoded by Lelliottia_amnigena_S34_bc34__testmultiplegenomes.RAST.CDS.5765.
- H2O + CDP-1,2-ditetradec-7-enoylglycerol -> H+ + CMP + 1,2-ditetradec-7-enoyl-sn-glycerol 3-phosphate in the cytosol. CDP Diacylglycerol pyrophostatase n C14 1 (EC 3.6.1.26), encoded by Lelliottia_amnigena_S34_bc34__testmultiplegenomes.RAST.CDS.4694.
- ATP + 1,2-Diacyl-sn-glycerol (dihexadecanoyl, n-C16:0) -> ADP + 1,2-dihexadecanoyl-sn-glycerol 3-phosphate in the cytosol. diacylglycerol kinase n C16 0 (EC 2.7.1.107), encoded by Lelliottia_amnigena_S34_bc34__testmultiplegenomes.RAST.CDS.5142.
- CTP + 1,2-dihexadecanoyl-sn-glycerol 3-phosphate -> H+ + Diphosphate + CDP-1,2-dihexadecanoylglycerol in the cytosol. CDP diacylglycerol synthetase n C16 0 (EC 2.7.7.41), encoded by Lelliottia_amnigena_S34_bc34__testmultiplegenomes.RAST.CDS.5765.
- H2O + CDP-1,2-dihexadecanoylglycerol -> H+ + CMP + 1,2-dihexadecanoyl-sn-glycerol 3-phosphate in the cytosol. CDP Diacylglycerol pyrophostatase n C16 0 (EC 3.6.1.26), encoded by Lelliottia_amnigena_S34_bc34__testmultiplegenomes.RAST.CDS.4694.
- ATP + 1,2-Diacyl-sn-glycerol (dihexadec-9-enoyl, n-C16:1) -> ADP + 1,2-dihexadec-9-enoyl-sn-glycerol 3-phosphate in the cytosol. diacylglycerol kinase n C16 1 (EC 2.7.1.107), encoded by Lelliottia_amnigena_S34_bc34__testmultiplegenomes.RAST.CDS.5142.
- CTP + 1,2-dihexadec-9-enoyl-sn-glycerol 3-phosphate -> H+ + Diphosphate + CDP-1,2-dihexadec-9-enoylglycerol in the cytosol. CDP diacylglycerol synthetase n C16 1 (EC 2.7.7.41), encoded by Lelliottia_amnigena_S34_bc34__testmultiplegenomes.RAST.CDS.5765.
- H2O + CDP-1,2-dihexadec-9-enoylglycerol -> H+ + CMP + 1,2-dihexadec-9-enoyl-sn-glycerol 3-phosphate in the cytosol. CDP Diacylglycerol pyrophostatase n C16 1 (EC 3.6.1.26), encoded by Lelliottia_amnigena_S34_bc34__testmultiplegenomes.RAST.CDS.4694.
- ATP + 1,2-Diacyl-sn-glycerol (dioctadecanoyl, n-C18:0) -> ADP + 1,2-dioctadecanoyl-sn-glycerol 3-phosphate in the cytosol. diacylglycerol kinase n C18 0 (EC 2.7.1.107), encoded by Lelliottia_amnigena_S34_bc34__testmultiplegenomes.RAST.CDS.5142.
- CTP + 1,2-dioctadecanoyl-sn-glycerol 3-phosphate -> H+ + Diphosphate + CDP-1,2-dioctadecanoylglycerol in the cytosol. CDP diacylglycerol synthetase n C18 0 (EC 2.7.7.41), encoded by Lelliottia_amnigena_S34_bc34__testmultiplegenomes.RAST.CDS.5765.
- H2O + CDP-1,2-dioctadecanoylglycerol -> H+ + CMP + 1,2-dioctadecanoyl-sn-glycerol 3-phosphate in the cytosol. CDP Diacylglycerol pyrophostatase n C18 0 (EC 3.6.1.26), encoded by Lelliottia_amnigena_S34_bc34__testmultiplegenomes.RAST.CDS.4694.
- ATP + 1-deoxy-D-xylulose -> H+ + ADP + 1-deoxy-D-xylulose 5-phosphate in the cytosol. RXN0 382c (EC 2.7.1.-), encoded by Lelliottia_amnigena_S34_bc34__testmultiplegenomes.RAST.CDS.5026.
- H2O + Tetradecenoyl-CoA;(2E)-Tetradecenoyl-CoA -> 2 H+ + CoA + Tetradecenoate (n-C14:1) in the cytosol. fatty acid CoA thioesterase tetradecenoate, encoded by Lelliottia_amnigena_S34_bc34__testmultiplegenomes.RAST.CDS.5961.
- O2 + Reduced FMN + Isethionic acid -> H2O + H+ + FMN + Sulfite + Glycolaldehyde in the cytosol. RXN 13418c (EC 1.14.14.5), encoded by Lelliottia_amnigena_S34_bc34__testmultiplegenomes.RAST.CDS.591 or Lelliottia_amnigena_S34_bc34__testmultiplegenomes.RAST.CDS.593 or Lelliottia_amnigena_S34_bc34__testmultiplegenomes.RAST.CDS.592.
- O2 + Reduced FMN + Ethanesulfonate -> H2O + H+ + FMN + Acetaldehyde + Sulfite in the cytosol. FMNH2 dependent monooxygenase ethanesulfonate, encoded by Lelliottia_amnigena_S34_bc34__testmultiplegenomes.RAST.CDS.592 or Lelliottia_amnigena_S34_bc34__testmultiplegenomes.RAST.CDS.591 or Lelliottia_amnigena_S34_bc34__testmultiplegenomes.RAST.CDS.593.
- O2 + Reduced FMN + Butanesulfonate -> H2O + H+ + FMN + Sulfite + Butanal in the cytosol. FMNH2 dependent monooxygenase butanesulfonate (EC 1.14.14.5), encoded by Lelliottia_amnigena_S34_bc34__testmultiplegenomes.RAST.CDS.591 or Lelliottia_amnigena_S34_bc34__testmultiplegenomes.RAST.CDS.593 or Lelliottia_amnigena_S34_bc34__testmultiplegenomes.RAST.CDS.592.
- O2 + Reduced FMN + Sulfoacetate -> H2O + H+ + FMN + Glyoxylate + Sulfite in the cytosol. FMNH2 dependent monooxygenase sulfoacetate, encoded by Lelliottia_amnigena_S34_bc34__testmultiplegenomes.RAST.CDS.591 or Lelliottia_amnigena_S34_bc34__testmultiplegenomes.RAST.CDS.593 or Lelliottia_amnigena_S34_bc34__testmultiplegenomes.RAST.CDS.592.
- Ammonium + Glyoxylate -> H2O + imogly in the cytosol. RXN 13329c, encoded by unknown gene.
- Enterochelin + Iron (Fe3+) -> Fe-enterobactin in the extracellular space. enterobactin FeIII binding spontaneous, encoded by unknown gene.
- H2O + GDP-D-mannose <-> GDP + D-Mannose in the cytosol. GDP mannose mannosyl hydrolase, encoded by Lelliottia_amnigena_S34_bc34__testmultiplegenomes.RAST.CDS.2741.
- H2O + gppppg <-> 2 GDP in the cytosol. Gp4G hydrolase, encoded by Lelliottia_amnigena_S34_bc34__testmultiplegenomes.RAST.CDS.5618.
- ATP + Heptosyl-heptosyl-kdo2-lipidA -> 4 H+ + ADP + Phospho-heptosyl-heptosyl-kdo2-lipidA in the cytosol. LPS heptose kinase I LPS core synthesis, encoded by unknown gene.
- ADP-L-glycero-D-manno-heptose + Phospho-heptosyl-heptosyl-kdo2-lipidA <-> ADP + Heptosyl-phospho-heptosyl-heptosyl-kdo2-lipidA in the cytosol. heptosyltransferase III LPS core synthesis, encoded by Lelliottia_amnigena_S34_bc34__testmultiplegenomes.RAST.CDS.4974.
- ATP + Heptosyl-phospho-heptosyl-heptosyl-kdo2-lipidA -> H+ + ADP + Phospho-heptosyl-phospho-heptosyl-heptosyl-kdo2-lipidA in the cytosol. LPS heptose kinase II LPS core synthesis, encoded by unknown gene.
- CMP-3-deoxy-D-manno-octulosonate + Phospho-heptosyl-phospho-heptosyl-heptosyl-kdo2-lipidA -> H+ + CMP + Kdo-phospho-heptosyl-phospho-heptosyl-heptosyl-kdo2-lipidA in the cytosol. 3 deoxy D manno octulosonic acid transferase III LPS core biosynthesis, encoded by unknown gene.
- 4 H+ + DTDP-L-rhamnose + Kdo-phospho-heptosyl-phospho-heptosyl-heptosyl-kdo2-lipidA -> DTDP + Inner core oligosaccharide lipid A (E coli) in the cytosol. rhamnosyltransferase I LPS core biosynthesis, encoded by unknown gene.
- UDPglucose + Inner core oligosaccharide lipid A (E coli) -> 4 H+ + UDP + Glucosyl-inner core oligosaccharide lipid A in the cytosol. glucosyltransferase I LPS core synthesis, encoded by unknown gene.
- UDPglucose + Glucosyl-inner core oligosaccharide lipid A -> UDP + Galactosyl-glucosyl-inner core oligosaccharide lipid A in the cytosol. galactosyltransferase I LPS core synthesis, encoded by unknown gene.
- UDPglucose + Galactosyl-glucosyl-inner core oligosaccharide lipid A -> UDP + Glucosyl-galactosyl-glucosyl-inner core oligosaccharide lipid A in the cytosol. glucosyltransferase II LPS core synthesis, encoded by unknown gene.
- UDPglucose + Glucosyl-galactosyl-glucosyl-inner core oligosaccharide lipid A -> UDP + Glucosyl-glucosyl-galactosyl-glucosyl-inner core oligosaccharide lipid A in the cytosol. glucosyltransferase III LPS core synthesis, encoded by unknown gene.
- ADP-L-glycero-D-manno-heptose + Glucosyl-glucosyl-galactosyl-glucosyl-inner core oligosaccharide lipid A -> ADP + Core oligosaccharide lipid A in the cytosol. heptosyltransferase IV LPS core synthesis, encoded by unknown gene.
- L-Lactate + Ubiquinone-8 -> Pyruvate + Ubiquinol-8 in the cytosol. lactate oxidation (EC 1.1.2.3), encoded by Lelliottia_amnigena_S34_bc34__testmultiplegenomes.RAST.CDS.1571 or Lelliottia_amnigena_S34_bc34__testmultiplegenomes.RAST.CDS.4990.
- H2O + 2-tetradec-7-enoyl-sn-glycerol 3-phosphate -> 2 H+ + Glycerol 3-phosphate + Tetradecenoate (n-C14:1) in the cytosol. Lysophospholipase L2 2 acylglycerophosphotidate n C14 1 (EC 3.1.1.5), encoded by Lelliottia_amnigena_S34_bc34__testmultiplegenomes.RAST.CDS.4588.
- H2O + 2-Acyl-sn-glycero-3-phosphoethanolamine (n-C14:1) -> H+ + Sn-Glycero-3-phosphoethanolamine + Tetradecenoate (n-C14:1) in the cytosol. Lysophospholipase L2 2 acylglycerophosphoethanolamine n C14 1 (EC 3.1.1.5), encoded by Lelliottia_amnigena_S34_bc34__testmultiplegenomes.RAST.CDS.4588.
- H2O + 2-Acyl-sn-glycero-3-phosphoglycerol (n-C14:1) -> H+ + Tetradecenoate (n-C14:1) + Glycerophosphoglycerol in the cytosol. Lysophospholipase L2 2 acylglycerophosphoglycerol n C14 1 (EC 3.1.1.5), encoded by Lelliottia_amnigena_S34_bc34__testmultiplegenomes.RAST.CDS.4588.
- H2O + Three disacharide linked murein units (tetrapeptide crosslinked tetrapeptide (A2pm->D-ala) & tetrapeptide corsslinked tetrapeptide (A2pm->D-ala)) (middle of chain) <-> Three disacharide linked murein units (tetrapeptide crosslinked tetrapeptide (A2pm->D-ala), one uncrosslinked tetrapaptide) (middle of chain) in the cytosol. murein D D endopeptidase murein4px4px4p periplasm, encoded by Lelliottia_amnigena_S34_bc34__testmultiplegenomes.RAST.CDS.2697 or Lelliottia_amnigena_S34_bc34__testmultiplegenomes.RAST.CDS.465 or Lelliottia_amnigena_S34_bc34__testmultiplegenomes.RAST.CDS.2698 or Lelliottia_amnigena_S34_bc34__testmultiplegenomes.RAST.CDS.4086 or Lelliottia_amnigena_S34_bc34__testmultiplegenomes.RAST.CDS.221.
- H2O + XTP -> H+ + Phosphate + XDP in the cytosol. RXN0 5074c (EC 3.6.1.-, 3.6.1.15), encoded by Lelliottia_amnigena_S34_bc34__testmultiplegenomes.RAST.CDS.5564.
- H2O + DTTP -> 2 H+ + Diphosphate + DTMP in the cytosol. RXN0 5107c (EC 3.6.1.-), encoded by Lelliottia_amnigena_S34_bc34__testmultiplegenomes.RAST.CDS.3575.
- ATP + Phosphate <-> ADP + Diphosphate in the cytosol. polyphosphate kinase (EC 2.7.4.1), encoded by Lelliottia_amnigena_S34_bc34__testmultiplegenomes.RAST.CDS.3155 or Lelliottia_amnigena_S34_bc34__testmultiplegenomes.RAST.CDS.3153 or Lelliottia_amnigena_S34_bc34__testmultiplegenomes.RAST.CDS.3154.
- ATP + H2O + GTP + Sulfate -> H+ + Phosphate + Diphosphate + GDP + Adenosine 5'-phosphosulfate in the cytosol. Sulfate adenyltransferase, encoded by (Lelliottia_amnigena_S34_bc34__testmultiplegenomes.RAST.CDS.3557 or Lelliottia_amnigena_S34_bc34__testmultiplegenomes.RAST.CDS.3558) and Lelliottia_amnigena_S34_bc34__testmultiplegenomes.RAST.CDS.3556.
- Acetyl-CoA + Spermidine -> H+ + CoA + N8-Acetylspermidine in the cytosol. Spermidine acetyltransferase N8 (EC 2.3.1.57), encoded by Lelliottia_amnigena_S34_bc34__testmultiplegenomes.RAST.CDS.1437 or Lelliottia_amnigena_S34_bc34__testmultiplegenomes.RAST.CDS.1439 or Lelliottia_amnigena_S34_bc34__testmultiplegenomes.RAST.CDS.1438.
- H2O + salc6p -> D-Glucose 6-phosphate + 2 Hydroxymethyl phenol in the cytosol. 6 phospho beta glucosidase, encoded by Lelliottia_amnigena_S34_bc34__testmultiplegenomes.RAST.CDS.4576 or Lelliottia_amnigena_S34_bc34__testmultiplegenomes.RAST.CDS.3150 or Lelliottia_amnigena_S34_bc34__testmultiplegenomes.RAST.CDS.4877 or Lelliottia_amnigena_S34_bc34__testmultiplegenomes.RAST.CDS.2841 or Lelliottia_amnigena_S34_bc34__testmultiplegenomes.RAST.CDS.435 or Lelliottia_amnigena_S34_bc34__testmultiplegenomes.RAST.CDS.2840 or Lelliottia_amnigena_S34_bc34__testmultiplegenomes.RAST.CDS.3507 or Lelliottia_amnigena_S34_bc34__testmultiplegenomes.RAST.CDS.3711 or Lelliottia_amnigena_S34_bc34__testmultiplegenomes.RAST.CDS.3508 or Lelliottia_amnigena_S34_bc34__testmultiplegenomes.RAST.CDS.3149.
- NAD+ + DTTP -> H+ + NADP+ + DTDP in the cytosol. NAD kinase dTTP (EC 2.7.1.23), encoded by Lelliottia_amnigena_S34_bc34__testmultiplegenomes.RAST.CDS.3318.
- FADH2 + Ubiquinone-8 -> H+ + FAD + Ubiquinol-8 in the cytosol. succinate dehyrdogenase, encoded by Lelliottia_amnigena_S34_bc34__testmultiplegenomes.RAST.CDS.299 or Lelliottia_amnigena_S34_bc34__testmultiplegenomes.RAST.CDS.300.
- ATP + 12dihdglyc <-> ADP + pai17 in the cytosol. isoheptadecanoyl Diacylglycerol kinase (EC 2.7.1.107), encoded by Lelliottia_amnigena_S34_bc34__testmultiplegenomes.RAST.CDS.5142.
- CTP + pai17 -> H+ + Diphosphate + cdpdihpdecg in the cytosol. isoheptadecanoyl phosphatidate cytidylyltransferase (EC 2.7.7.41), encoded by Lelliottia_amnigena_S34_bc34__testmultiplegenomes.RAST.CDS.5765.
- ATP + 12daihdglyc <-> ADP + paai17 in the cytosol. anteisoheptadecanoyl Diacylglycerol kinase (EC 2.7.1.107), encoded by Lelliottia_amnigena_S34_bc34__testmultiplegenomes.RAST.CDS.5142.
- CTP + paai17 -> H+ + Diphosphate + cdpdaihpdecg in the cytosol. anteisoheptadecanoyl phosphatidate cytidylyltransferase (EC 2.7.7.41), encoded by Lelliottia_amnigena_S34_bc34__testmultiplegenomes.RAST.CDS.5765.
- ATP + 12ditdglyc <-> ADP + pai14 in the cytosol. isotetradecanoyl Diacylglycerol kinase (EC 2.7.1.107), encoded by Lelliottia_amnigena_S34_bc34__testmultiplegenomes.RAST.CDS.5142.
- CTP + pai14 -> H+ + Diphosphate + cdpditdecg in the cytosol. isotetradecanoyl phosphatidate cytidylyltransferase (EC 2.7.7.41), encoded by Lelliottia_amnigena_S34_bc34__testmultiplegenomes.RAST.CDS.5765.
- ATP + 12dipdglyc <-> ADP + pai15 in the cytosol. isopentadecanoyl Diacylglycerol kinase (EC 2.7.1.107), encoded by Lelliottia_amnigena_S34_bc34__testmultiplegenomes.RAST.CDS.5142.
- CTP + pai15 -> H+ + Diphosphate + cdpdipdecg in the cytosol. isopentadecanoyl phosphatidate cytidylyltransferase (EC 2.7.7.41), encoded by Lelliottia_amnigena_S34_bc34__testmultiplegenomes.RAST.CDS.5765.
- ATP + 12daipdglyc <-> ADP + paai15 in the cytosol. anteisopentadecanoyl Diacylglycerol kinase (EC 2.7.1.107), encoded by Lelliottia_amnigena_S34_bc34__testmultiplegenomes.RAST.CDS.5142.
- CTP + paai15 -> H+ + Diphosphate + cdpdaipdecg in the cytosol. anteisopentadecanoyl phosphatidate cytidylyltransferase (EC 2.7.7.41), encoded by Lelliottia_amnigena_S34_bc34__testmultiplegenomes.RAST.CDS.5765.
- ATP + 12dixdglyc -> ADP + pai16 in the cytosol. isohexadecanoyl Diacylglycerol kinase (EC 2.7.1.107), encoded by Lelliottia_amnigena_S34_bc34__testmultiplegenomes.RAST.CDS.5142.
- CTP + pai16 -> H+ + Diphosphate + cdpdihdecg in the cytosol. isohexadecanoyl phosphatidate cytidylyltransferase (EC 2.7.7.41), encoded by Lelliottia_amnigena_S34_bc34__testmultiplegenomes.RAST.CDS.5765.
- 24 UDP-N-acetyl-D-glucosamine + palmtca1 <-> 24 UDP + palmtcaacgam in the cytosol. palmitoyl lipoteichoic acid synthesis n24 linked N acetylglucosamine substituted (EC 2.7.8.-), encoded by Lelliottia_amnigena_S34_bc34__testmultiplegenomes.RAST.CDS.4631.
- 24 UDP-N-acetyl-D-glucosamine + myrstca1 <-> 24 UDP + myrstcaacgam in the cytosol. myristoyl lipoteichoic acid synthesis n24 linked N acetylglucosamine substituted (EC 2.7.8.-), encoded by Lelliottia_amnigena_S34_bc34__testmultiplegenomes.RAST.CDS.4631.
- 24 UDP-N-acetyl-D-glucosamine + sttca1 <-> 24 UDP + sttcaacgam in the cytosol. stearoyl lipoteichoic acid synthesis n24 linked N acetylglucosamine substituted (EC 2.7.8.-), encoded by Lelliottia_amnigena_S34_bc34__testmultiplegenomes.RAST.CDS.4631.
- 24 UDP-N-acetyl-D-glucosamine + i14tca1 <-> 24 UDP + i14tcaacgam in the cytosol. isotetradecanoyl lipoteichoic acid synthesis n24 linked N acetylglucosamine substituted (EC 2.7.8.-), encoded by Lelliottia_amnigena_S34_bc34__testmultiplegenomes.RAST.CDS.4631.
- 24 UDP-N-acetyl-D-glucosamine + i15tca1 <-> 24 UDP + i15tcaacgam in the cytosol. isopentadecanoyl lipoteichoic acid synthesis n24 linked N acetylglucosamine substituted (EC 2.7.8.-), encoded by Lelliottia_amnigena_S34_bc34__testmultiplegenomes.RAST.CDS.4631.
- 24 UDP-N-acetyl-D-glucosamine + ai15tca1 <-> 24 UDP + ai15tcaacgam in the cytosol. anteisopentadecanoyl lipoteichoic acid synthesis n24 linked N acetylglucosamine substituted (EC 2.7.8.-), encoded by Lelliottia_amnigena_S34_bc34__testmultiplegenomes.RAST.CDS.4631.
- 24 UDP-N-acetyl-D-glucosamine + i16tca1 <-> 24 UDP + i16tcaacgam in the cytosol. isohexadecanoyl lipoteichoic acid synthesis n24 linked N acetylglucosamine substituted (EC 2.7.8.-), encoded by Lelliottia_amnigena_S34_bc34__testmultiplegenomes.RAST.CDS.4631.
- NAD+ + O-Phospho-4-hydroxy-L-threonine -> CO2 + NADH + 3a2opp in the cytosol. 4 phosphonooxythreonine NAD oxidoreductase (EC 1.1.1.262), encoded by Lelliottia_amnigena_S34_bc34__testmultiplegenomes.RAST.CDS.5622.
- S-Adenosyl-L-methionine + thglu -> H+ + S-Adenosyl-L-homocysteine + 5mthglu in the cytosol. Methyltransferase (EC 2.1.1.-), encoded by Lelliottia_amnigena_S34_bc34__testmultiplegenomes.RAST.CDS.4582 or Lelliottia_amnigena_S34_bc34__testmultiplegenomes.RAST.CDS.4578 or Lelliottia_amnigena_S34_bc34__testmultiplegenomes.RAST.CDS.4579 or Lelliottia_amnigena_S34_bc34__testmultiplegenomes.RAST.CDS.4581 or Lelliottia_amnigena_S34_bc34__testmultiplegenomes.RAST.CDS.1895 or Lelliottia_amnigena_S34_bc34__testmultiplegenomes.RAST.CDS.4580 or Lelliottia_amnigena_S34_bc34__testmultiplegenomes.RAST.CDS.1896.
- H+ + Malonate; propanedioate -> CO2 + Acetate in the cytosol. malonate carboxy lyase biotin independentbiotin dependent (EC 4.1.1.88, 4.1.1.89), encoded by Lelliottia_amnigena_S34_bc34__testmultiplegenomes.RAST.CDS.4292 or Lelliottia_amnigena_S34_bc34__testmultiplegenomes.RAST.CDS.4295 or Lelliottia_amnigena_S34_bc34__testmultiplegenomes.RAST.CDS.4293 or Lelliottia_amnigena_S34_bc34__testmultiplegenomes.RAST.CDS.4291.
- H2O + Glycylproline -> Glycine + L-Proline in the cytosol. methionyl aminopeptidase, encoded by (Lelliottia_amnigena_S34_bc34__testmultiplegenomes.RAST.CDS.653 or Lelliottia_amnigena_S34_bc34__testmultiplegenomes.RAST.CDS.654 or Lelliottia_amnigena_S34_bc34__testmultiplegenomes.RAST.CDS.5758) or Lelliottia_amnigena_S34_bc34__testmultiplegenomes.RAST.CDS.454 or Lelliottia_amnigena_S34_bc34__testmultiplegenomes.RAST.CDS.587 or (Lelliottia_amnigena_S34_bc34__testmultiplegenomes.RAST.CDS.3144 or Lelliottia_amnigena_S34_bc34__testmultiplegenomes.RAST.CDS.4121 or Lelliottia_amnigena_S34_bc34__testmultiplegenomes.RAST.CDS.4122 or Lelliottia_amnigena_S34_bc34__testmultiplegenomes.RAST.CDS.3143) or Lelliottia_amnigena_S34_bc34__testmultiplegenomes.RAST.CDS.454 or (Lelliottia_amnigena_S34_bc34__testmultiplegenomes.RAST.CDS.3214 or Lelliottia_amnigena_S34_bc34__testmultiplegenomes.RAST.CDS.3215).
- L-Proline + Ubiquinone-8 -> H+ + 1-Pyrroline-5-carboxylate + Ubiquinol-8 in the cytosol. proline oxidase (EC 1.5.1.2), encoded by Lelliottia_amnigena_S34_bc34__testmultiplegenomes.RAST.CDS.711.
- H2O + L alaninylleucine -> L-Alanine + L-Leucine in the cytosol. RXN0 6979c (EC 3.4.13.18), encoded by (Lelliottia_amnigena_S34_bc34__testmultiplegenomes.RAST.CDS.5758 or Lelliottia_amnigena_S34_bc34__testmultiplegenomes.RAST.CDS.653 or Lelliottia_amnigena_S34_bc34__testmultiplegenomes.RAST.CDS.654) or Lelliottia_amnigena_S34_bc34__testmultiplegenomes.RAST.CDS.454 or Lelliottia_amnigena_S34_bc34__testmultiplegenomes.RAST.CDS.587 or (Lelliottia_amnigena_S34_bc34__testmultiplegenomes.RAST.CDS.3143 or Lelliottia_amnigena_S34_bc34__testmultiplegenomes.RAST.CDS.4122 or Lelliottia_amnigena_S34_bc34__testmultiplegenomes.RAST.CDS.3144 or Lelliottia_amnigena_S34_bc34__testmultiplegenomes.RAST.CDS.4121) or Lelliottia_amnigena_S34_bc34__testmultiplegenomes.RAST.CDS.454 or (Lelliottia_amnigena_S34_bc34__testmultiplegenomes.RAST.CDS.3215 or Lelliottia_amnigena_S34_bc34__testmultiplegenomes.RAST.CDS.3214).
- -> proteinsynth in the cytosol. Protein biosynthesis, encoded by (Lelliottia_amnigena_S34_bc34__testmultiplegenomes.RAST.CDS.5033 and Lelliottia_amnigena_S34_bc34__testmultiplegenomes.RAST.CDS.5032 and Lelliottia_amnigena_S34_bc34__testmultiplegenomes.RAST.CDS.4243 and Lelliottia_amnigena_S34_bc34__testmultiplegenomes.RAST.CDS.4257 and Lelliottia_amnigena_S34_bc34__testmultiplegenomes.RAST.CDS.4242 and Lelliottia_amnigena_S34_bc34__testmultiplegenomes.RAST.CDS.4124 and Lelliottia_amnigena_S34_bc34__testmultiplegenomes.RAST.CDS.4274 and (Lelliottia_amnigena_S34_bc34__testmultiplegenomes.RAST.CDS.3696 or Lelliottia_amnigena_S34_bc34__testmultiplegenomes.RAST.CDS.3695 or Lelliottia_amnigena_S34_bc34__testmultiplegenomes.RAST.CDS.3697) and Lelliottia_amnigena_S34_bc34__testmultiplegenomes.RAST.CDS.1007 and Lelliottia_amnigena_S34_bc34__testmultiplegenomes.RAST.CDS.4260 and Lelliottia_amnigena_S34_bc34__testmultiplegenomes.RAST.CDS.5759 and Lelliottia_amnigena_S34_bc34__testmultiplegenomes.RAST.CDS.4254 and Lelliottia_amnigena_S34_bc34__testmultiplegenomes.RAST.CDS.3484 and (Lelliottia_amnigena_S34_bc34__testmultiplegenomes.RAST.CDS.3188 or Lelliottia_amnigena_S34_bc34__testmultiplegenomes.RAST.CDS.3186 or Lelliottia_amnigena_S34_bc34__testmultiplegenomes.RAST.CDS.3187) and Lelliottia_amnigena_S34_bc34__testmultiplegenomes.RAST.CDS.3310 and Lelliottia_amnigena_S34_bc34__testmultiplegenomes.RAST.CDS.4263 and Lelliottia_amnigena_S34_bc34__testmultiplegenomes.RAST.CDS.4248 and (Lelliottia_amnigena_S34_bc34__testmultiplegenomes.RAST.CDS.4317 or Lelliottia_amnigena_S34_bc34__testmultiplegenomes.RAST.CDS.4316 or Lelliottia_amnigena_S34_bc34__testmultiplegenomes.RAST.CDS.5480) and (Lelliottia_amnigena_S34_bc34__testmultiplegenomes.RAST.CDS.583 or Lelliottia_amnigena_S34_bc34__testmultiplegenomes.RAST.CDS.584) and (Lelliottia_amnigena_S34_bc34__testmultiplegenomes.RAST.CDS.2395 or Lelliottia_amnigena_S34_bc34__testmultiplegenomes.RAST.CDS.2396) and Lelliottia_amnigena_S34_bc34__testmultiplegenomes.RAST.CDS.5075 and Lelliottia_amnigena_S34_bc34__testmultiplegenomes.RAST.CDS.5333 and Lelliottia_amnigena_S34_bc34__testmultiplegenomes.RAST.CDS.4092 and Lelliottia_amnigena_S34_bc34__testmultiplegenomes.RAST.CDS.4262 and (Lelliottia_amnigena_S34_bc34__testmultiplegenomes.RAST.CDS.1011 or Lelliottia_amnigena_S34_bc34__testmultiplegenomes.RAST.CDS.1012) and Lelliottia_amnigena_S34_bc34__testmultiplegenomes.RAST.CDS.4264 and Lelliottia_amnigena_S34_bc34__testmultiplegenomes.RAST.CDS.1159 and Lelliottia_amnigena_S34_bc34__testmultiplegenomes.RAST.CDS.4093 and Lelliottia_amnigena_S34_bc34__testmultiplegenomes.RAST.CDS.3946 and Lelliottia_amnigena_S34_bc34__testmultiplegenomes.RAST.CDS.4247 and Lelliottia_amnigena_S34_bc34__testmultiplegenomes.RAST.CDS.4250 and Lelliottia_amnigena_S34_bc34__testmultiplegenomes.RAST.CDS.4149 and (Lelliottia_amnigena_S34_bc34__testmultiplegenomes.RAST.CDS.25 or Lelliottia_amnigena_S34_bc34__testmultiplegenomes.RAST.CDS.24) and (Lelliottia_amnigena_S34_bc34__testmultiplegenomes.RAST.CDS.234 or Lelliottia_amnigena_S34_bc34__testmultiplegenomes.RAST.CDS.233) and Lelliottia_amnigena_S34_bc34__testmultiplegenomes.RAST.CDS.4246 and Lelliottia_amnigena_S34_bc34__testmultiplegenomes.RAST.CDS.5074 and Lelliottia_amnigena_S34_bc34__testmultiplegenomes.RAST.CDS.4241 and Lelliottia_amnigena_S34_bc34__testmultiplegenomes.RAST.CDS.4256 and Lelliottia_amnigena_S34_bc34__testmultiplegenomes.RAST.CDS.5332 and Lelliottia_amnigena_S34_bc34__testmultiplegenomes.RAST.CDS.4255 and Lelliottia_amnigena_S34_bc34__testmultiplegenomes.RAST.CDS.2821 and Lelliottia_amnigena_S34_bc34__testmultiplegenomes.RAST.CDS.813 and Lelliottia_amnigena_S34_bc34__testmultiplegenomes.RAST.CDS.4249 and (Lelliottia_amnigena_S34_bc34__testmultiplegenomes.RAST.CDS.5600 or Lelliottia_amnigena_S34_bc34__testmultiplegenomes.RAST.CDS.5599) and Lelliottia_amnigena_S34_bc34__testmultiplegenomes.RAST.CDS.541 and (Lelliottia_amnigena_S34_bc34__testmultiplegenomes.RAST.CDS.3082 or Lelliottia_amnigena_S34_bc34__testmultiplegenomes.RAST.CDS.3081) and (Lelliottia_amnigena_S34_bc34__testmultiplegenomes.RAST.CDS.4244 or Lelliottia_amnigena_S34_bc34__testmultiplegenomes.RAST.CDS.5991) and Lelliottia_amnigena_S34_bc34__testmultiplegenomes.RAST.CDS.2385 and Lelliottia_amnigena_S34_bc34__testmultiplegenomes.RAST.CDS.4273 and Lelliottia_amnigena_S34_bc34__testmultiplegenomes.RAST.CDS.3313 and (Lelliottia_amnigena_S34_bc34__testmultiplegenomes.RAST.CDS.4675 or Lelliottia_amnigena_S34_bc34__testmultiplegenomes.RAST.CDS.5990) and Lelliottia_amnigena_S34_bc34__testmultiplegenomes.RAST.CDS.4959 and Lelliottia_amnigena_S34_bc34__testmultiplegenomes.RAST.CDS.4233 and Lelliottia_amnigena_S34_bc34__testmultiplegenomes.RAST.CDS.4958 and Lelliottia_amnigena_S34_bc34__testmultiplegenomes.RAST.CDS.4265 and Lelliottia_amnigena_S34_bc34__testmultiplegenomes.RAST.CDS.1009 and Lelliottia_amnigena_S34_bc34__testmultiplegenomes.RAST.CDS.1013 and Lelliottia_amnigena_S34_bc34__testmultiplegenomes.RAST.CDS.1010 and Lelliottia_amnigena_S34_bc34__testmultiplegenomes.RAST.CDS.4833 and Lelliottia_amnigena_S34_bc34__testmultiplegenomes.RAST.CDS.5597 and Lelliottia_amnigena_S34_bc34__testmultiplegenomes.RAST.CDS.4258 and Lelliottia_amnigena_S34_bc34__testmultiplegenomes.RAST.CDS.4261 and Lelliottia_amnigena_S34_bc34__testmultiplegenomes.RAST.CDS.4266 and Lelliottia_amnigena_S34_bc34__testmultiplegenomes.RAST.CDS.4068 and Lelliottia_amnigena_S34_bc34__testmultiplegenomes.RAST.CDS.4251 and (Lelliottia_amnigena_S34_bc34__testmultiplegenomes.RAST.CDS.4252 or Lelliottia_amnigena_S34_bc34__testmultiplegenomes.RAST.CDS.4253) and Lelliottia_amnigena_S34_bc34__testmultiplegenomes.RAST.CDS.5330 and Lelliottia_amnigena_S34_bc34__testmultiplegenomes.RAST.CDS.4259 and Lelliottia_amnigena_S34_bc34__testmultiplegenomes.RAST.CDS.4239 and Lelliottia_amnigena_S34_bc34__testmultiplegenomes.RAST.CDS.4150) or Lelliottia_amnigena_S34_bc34__testmultiplegenomes.RAST.CDS.5780 or Lelliottia_amnigena_S34_bc34__testmultiplegenomes.RAST.CDS.2920 or Lelliottia_amnigena_S34_bc34__testmultiplegenomes.RAST.CDS.5073 or Lelliottia_amnigena_S34_bc34__testmultiplegenomes.RAST.CDS.5076.
- -> dnarep in the cytosol. DNA replication, encoded by Lelliottia_amnigena_S34_bc34__testmultiplegenomes.RAST.CDS.5800 or ((Lelliottia_amnigena_S34_bc34__testmultiplegenomes.RAST.CDS.5172 or Lelliottia_amnigena_S34_bc34__testmultiplegenomes.RAST.CDS.5171) and (Lelliottia_amnigena_S34_bc34__testmultiplegenomes.RAST.CDS.6009 or Lelliottia_amnigena_S34_bc34__testmultiplegenomes.RAST.CDS.6010) and Lelliottia_amnigena_S34_bc34__testmultiplegenomes.RAST.CDS.4835 and Lelliottia_amnigena_S34_bc34__testmultiplegenomes.RAST.CDS.4837 and Lelliottia_amnigena_S34_bc34__testmultiplegenomes.RAST.CDS.2006 and (Lelliottia_amnigena_S34_bc34__testmultiplegenomes.RAST.CDS.230 or Lelliottia_amnigena_S34_bc34__testmultiplegenomes.RAST.CDS.231) and (Lelliottia_amnigena_S34_bc34__testmultiplegenomes.RAST.CDS.830 or Lelliottia_amnigena_S34_bc34__testmultiplegenomes.RAST.CDS.831) and (Lelliottia_amnigena_S34_bc34__testmultiplegenomes.RAST.CDS.4676 or Lelliottia_amnigena_S34_bc34__testmultiplegenomes.RAST.CDS.4678 or Lelliottia_amnigena_S34_bc34__testmultiplegenomes.RAST.CDS.4677) and (Lelliottia_amnigena_S34_bc34__testmultiplegenomes.RAST.CDS.2945 or Lelliottia_amnigena_S34_bc34__testmultiplegenomes.RAST.CDS.2944) and Lelliottia_amnigena_S34_bc34__testmultiplegenomes.RAST.CDS.5774 and Lelliottia_amnigena_S34_bc34__testmultiplegenomes.RAST.CDS.4834) or (Lelliottia_amnigena_S34_bc34__testmultiplegenomes.RAST.CDS.2629 or Lelliottia_amnigena_S34_bc34__testmultiplegenomes.RAST.CDS.2346) or (Lelliottia_amnigena_S34_bc34__testmultiplegenomes.RAST.CDS.5629 or Lelliottia_amnigena_S34_bc34__testmultiplegenomes.RAST.CDS.5630) or Lelliottia_amnigena_S34_bc34__testmultiplegenomes.RAST.CDS.5528 or Lelliottia_amnigena_S34_bc34__testmultiplegenomes.RAST.CDS.4123 or Lelliottia_amnigena_S34_bc34__testmultiplegenomes.RAST.CDS.3947.
- -> rnatrans in the cytosol. RNA transcription, encoded by Lelliottia_amnigena_S34_bc34__testmultiplegenomes.RAST.CDS.4832 and Lelliottia_amnigena_S34_bc34__testmultiplegenomes.RAST.CDS.3948 and (Lelliottia_amnigena_S34_bc34__testmultiplegenomes.RAST.CDS.3036 or Lelliottia_amnigena_S34_bc34__testmultiplegenomes.RAST.CDS.3037 or Lelliottia_amnigena_S34_bc34__testmultiplegenomes.RAST.CDS.3035) and (Lelliottia_amnigena_S34_bc34__testmultiplegenomes.RAST.CDS.5077 or Lelliottia_amnigena_S34_bc34__testmultiplegenomes.RAST.CDS.5078) and (Lelliottia_amnigena_S34_bc34__testmultiplegenomes.RAST.CDS.4073 or Lelliottia_amnigena_S34_bc34__testmultiplegenomes.RAST.CDS.4074) and (Lelliottia_amnigena_S34_bc34__testmultiplegenomes.RAST.CDS.5077 or Lelliottia_amnigena_S34_bc34__testmultiplegenomes.RAST.CDS.5078) and Lelliottia_amnigena_S34_bc34__testmultiplegenomes.RAST.CDS.3266 and Lelliottia_amnigena_S34_bc34__testmultiplegenomes.RAST.CDS.4240.
- 2,3,2'3'-Tetrakis(beta-hydroxymyristoyl)-D-glucosaminyl-1,6-beta-D-glucosamine 1,4'-bisphosphate + Undecaprenyl phosphate alpha-L-Ara4N <-> (2Z,6Z,10Z,14Z,18Z,22Z,26Z,30Z,34E,38E)-3,7,11,15,19,23,27,31,35,39,43-undecamethyltetratetraconta-2,6,10,14,18,22,26,30,34,38,42-undecaen-1-yl phosphate + Lipid IIA in the cytosol. 4 amino 4 deoxy alpha L arabinopyranosyl ditrans octacis undecaprenyl phosphate lipid IVA 4 amino 4 deoxy beta L arabinopyranosyltransferase (EC 2.4.2.43), encoded by Lelliottia_amnigena_S34_bc34__testmultiplegenomes.RAST.CDS.1803 or Lelliottia_amnigena_S34_bc34__testmultiplegenomes.RAST.CDS.1804 or Lelliottia_amnigena_S34_bc34__testmultiplegenomes.RAST.CDS.1801 or Lelliottia_amnigena_S34_bc34__testmultiplegenomes.RAST.CDS.1802.
- NADP+ + Reduced riboflavin <-> 2 H+ + Riboflavin + NADPH in the cytosol. reduced riboflavin NADP plus oxidoreductase (EC 1.5.1.30, 1.5.1.41), encoded by Lelliottia_amnigena_S34_bc34__testmultiplegenomes.RAST.CDS.4557.
- 2 H+ + Riboflavin + NADH <-> NAD+ + Reduced riboflavin in the cytosol. reduced riboflavin NAD plus oxidoreductase (EC 1.5.1.30, 1.5.1.41), encoded by Lelliottia_amnigena_S34_bc34__testmultiplegenomes.RAST.CDS.4557.
- 2 H+ + 2 Reduced ferredoxin <-> Hydrogen + 2 Oxidized ferredoxin in the cytosol. hydrogen ferredoxin oxidoreductase (EC 1.12.7.2, 1.12.99.-), encoded by (Lelliottia_amnigena_S34_bc34__testmultiplegenomes.RAST.CDS.16 or Lelliottia_amnigena_S34_bc34__testmultiplegenomes.RAST.CDS.17) or (Lelliottia_amnigena_S34_bc34__testmultiplegenomes.RAST.CDS.5608 or Lelliottia_amnigena_S34_bc34__testmultiplegenomes.RAST.CDS.5609 or Lelliottia_amnigena_S34_bc34__testmultiplegenomes.RAST.CDS.5610) or Lelliottia_amnigena_S34_bc34__testmultiplegenomes.RAST.CDS.5607 or Lelliottia_amnigena_S34_bc34__testmultiplegenomes.RAST.CDS.495 or Lelliottia_amnigena_S34_bc34__testmultiplegenomes.RAST.CDS.491.
- NADPH + 2 Oxidized ferredoxin -> H+ + NADP+ + 2 Reduced ferredoxin in the cytosol. Ferredoxin NADP plus oxidoreductase (EC 1.18.1.2), encoded by Lelliottia_amnigena_S34_bc34__testmultiplegenomes.RAST.CDS.4689.
- H+ + NADP+ + Reduced ferredoxin -> NADPH + Oxidized ferredoxin in the cytosol. Ferredoxin NADP plus oxidoreductase (EC 1.18.1.2), encoded by Lelliottia_amnigena_S34_bc34__testmultiplegenomes.RAST.CDS.4689.
- H+ + CO2 + Acetyl-CoA + Reduced ferredoxin -> Pyruvate + CoA + Oxidized ferredoxin in the cytosol. pyruvate ferredoxin oxidoreductase (EC 1.2.7.1), encoded by Lelliottia_amnigena_S34_bc34__testmultiplegenomes.RAST.CDS.1922 or Lelliottia_amnigena_S34_bc34__testmultiplegenomes.RAST.CDS.1923.
- ATP + Bicarbonate + Holocarboxylase (biotin covalent bound to Lys residue of apoC) -> H+ + ADP + Phosphate + Apocarboxylase (Lys residue) in the cytosol. biotin carboxyl carrier protein carbon dioxide ligase ADP forming (EC 6.3.4.14), encoded by (Lelliottia_amnigena_S34_bc34__testmultiplegenomes.RAST.CDS.4196 or Lelliottia_amnigena_S34_bc34__testmultiplegenomes.RAST.CDS.4197) and Lelliottia_amnigena_S34_bc34__testmultiplegenomes.RAST.CDS.4543 and Lelliottia_amnigena_S34_bc34__testmultiplegenomes.RAST.CDS.4195.
- Acetyl-CoA + Apocarboxylase (Lys residue) -> Malonyl CoA + Holocarboxylase (biotin covalent bound to Lys residue of apoC) in the cytosol. Acetyl CoA carbon dioxide ligase ADP forming (EC 6.4.1.2), encoded by Lelliottia_amnigena_S34_bc34__testmultiplegenomes.RAST.CDS.3026 and (Lelliottia_amnigena_S34_bc34__testmultiplegenomes.RAST.CDS.5776 or Lelliottia_amnigena_S34_bc34__testmultiplegenomes.RAST.CDS.5775).